Murein Biosynthesis in Bradyrhizobium oligotrophicum S58
Subsystem of EMBL GEMs Bradyrhizobium oligotrophicum S58, a genome-scale metabolic model of Bradyrhizobium oligotrophicum S58. It holds 12 reactions and 9 genes.
The model file names no subsystems; reactions are grouped by the subsystem or pathway that their identifiers have in BiGG, VMH, KEGG or MetaCyc, so a group may be only a fragment of its pathway.

1. N-Acetylneuraminate pyruvate-lyase, EC 2.5.1.56
   N-Acetyl-D-mannosamine + H2O + Phosphoenolpyruvate => N-Acetylneuraminate + Phosphate  (cytosol)

2. Murein D,D-carboxypeptidase (murein5p3p) (periplasm), EC 3.4.16.4
   H2O + Two linked disacharide pentapeptide and tripeptide murein units (uncrosslinked, middle of chain) => D-Alanine + Two linked disacharide tetrapeptide and tripeptide murein units (uncrosslinked, middle of chain)  (periplasm)
   Genes: S58_RS15595 [WP_015666301_1] or WP_015666970.1

3. Murein polymerizing transglycosylase
   2 Undecaprenyl-diphospho-N-acetylmuramoyl-(N-acetylglucosamine)-L-ala-D-glu-meso-2,6-diaminopimeloyl-D-ala-D-ala [cytosol] => 2 H+ [cytosol] + 2 Undecaprenyl diphosphate [cytosol] + Two linked disacharide pentapeptide murein units (uncrosslinked, middle of chain) [periplasm]
   Genes: S58_RS09555 [WP_015665085_1] or S58_RS17945 [WP_015666775_1] or pbpC [WP_015667057_1] or S58_RS24615 [WP_015668093_1] or S58_RS34905 [WP_042340432_1] or (murJ [WP_015665671_1] and pbpC [WP_015667057_1]) or (murJ [WP_015665671_1] and S58_RS24615 [WP_015668093_1])

4. Murein crosslinking transpeptidase 1A:(A2pm->D-ala) (periplasm)
   Two linked disacharide pentapeptide murein units (uncrosslinked, middle of chain) => D-Alanine + Two disacharide linked murein units, pentapeptide crosslinked tetrapeptide (A2pm->D-ala) (middle of chain)  (periplasm)
   Genes: S58_RS24615 [WP_015668093_1]

5. Murein D,D-carboxypeptidase (murein5px4p) (periplasm), EC 3.4.16.4
   H2O + Two disacharide linked murein units, pentapeptide crosslinked tetrapeptide (A2pm->D-ala) (middle of chain) => D-Alanine + Two disacharide linked murein units, tetrapeptide corsslinked tetrapeptide (A2pm->D-ala) (middle of chain)  (periplasm)
   Genes: S58_RS15595 [WP_015666301_1] or WP_015666970.1

6. Murein crosslinking transpeptidase 1B:(A2pm->A2pm) (periplasm)
   Two linked disacharide pentapeptide murein units (uncrosslinked, middle of chain) => D-Alanyl-D-alanine + Two disacharide linked murein units, pentapeptide corsslinked tripeptide (A2pm->A2pm) (middle of chain)  (periplasm)
   Genes: S58_RS24615 [WP_015668093_1]

7. Murein L,D-carboxypeptidase (murein5px3p) (periplasm), EC 3.4.17.13
   H2O + Two disacharide linked murein units, pentapeptide corsslinked tripeptide (A2pm->A2pm) (middle of chain) => D-Alanyl-D-alanine + Two disacharide linked murein units, tripeptide crosslinked tripeptide (A2pm->A2pm) (middle of chain)  (periplasm)

8. Murein D,D-carboxypeptidase (murein5p5p) (periplasm), EC 3.4.16.4
   H2O + Two linked disacharide pentapeptide murein units (uncrosslinked, middle of chain) => D-Alanine + Two linked disacharide pentapeptide and tetrapeptide murein units (uncrosslinked, middle of chain)  (periplasm)
   Genes: S58_RS15595 [WP_015666301_1] or WP_015666970.1

9. Murein D,D-carboxypeptidase (murein5p4p) (periplasm), EC 3.4.16.4
   H2O + Two linked disacharide pentapeptide and tetrapeptide murein units (uncrosslinked, middle of chain) => D-Alanine + Two linked disacharide tetrapeptide murein units (uncrosslinked, middle of chain)  (periplasm)
   Genes: S58_RS15595 [WP_015666301_1] or WP_015666970.1

10. Murein polymerizing transglycosylase 2 (three linked units)
   Undecaprenyl-diphospho-N-acetylmuramoyl-(N-acetylglucosamine)-L-ala-D-glu-meso-2,6-diaminopimeloyl-D-ala-D-ala [cytosol] + Two linked disacharide pentapeptide murein units (uncrosslinked, middle of chain) [periplasm] => H+ [cytosol] + Undecaprenyl diphosphate [cytosol] + Three linked disacharide pentapeptide murein units (uncrosslinked, middle of chain) [periplasm]
   Genes: pbpC [WP_015667057_1] or S58_RS24615 [WP_015668093_1] or S58_RS34735 [WP_042341094_1] or (murJ [WP_015665671_1] and pbpC [WP_015667057_1]) or (murJ [WP_015665671_1] and S58_RS24615 [WP_015668093_1])

11. Murein crosslinking transpeptidase 1A:(A2pm->D-ala) (periplasm)
   Three linked disacharide pentapeptide murein units (uncrosslinked, middle of chain) => 2 D-Alanine + Three disacharide linked murein units (pentapeptide crosslinked tetrapeptide (A2pm->D-ala) tetrapeptide corsslinked tetrapeptide (A2pm->D-ala)) (middle of chain)  (periplasm)
   Genes: S58_RS24615 [WP_015668093_1]

12. Murein D,D-carboxypeptidase (murein5px4px4p) (periplasm), EC 3.4.16.4
   H2O + Three disacharide linked murein units (pentapeptide crosslinked tetrapeptide (A2pm->D-ala) tetrapeptide corsslinked tetrapeptide (A2pm->D-ala)) (middle of chain) => D-Alanine + Three disacharide linked murein units (tetrapeptide crosslinked tetrapeptide (A2pm->D-ala) & tetrapeptide corsslinked tetrapeptide (A2pm->D-ala)) (middle of chain)  (periplasm)
   Genes: S58_RS15595 [WP_015666301_1] or WP_015666970.1